EMBL GEMs Corynebacterium maris DSM 45190: Tyrosine, Tryptophan, and Phenylalanine Metabolism
Organism: Corynebacterium maris DSM 45190
20 reactions and 19 genes.
The model file names no subsystems; reactions are grouped by the subsystem or pathway that their identifiers have in BiGG, VMH, KEGG or MetaCyc, so a group may be only a fragment of its pathway.

- D-Erythrose 4-phosphate + H2O + Phosphoenolpyruvate -> 2-Dehydro-3-deoxy-D-arabino-heptonate 7-phosphate + Phosphate in the cytosol. 3-deoxy-D-arabino-heptulosonate 7-phosphate synthetase (EC 2.5.1.54), encoded by WP_020934317.1 or WP_020935180.1.
- 2-Dehydro-3-deoxy-D-arabino-heptonate 7-phosphate -> 3-Dehydroquinate + Phosphate in the cytosol. 3-dehydroquinate synthase (EC 4.2.3.4), encoded by WP_020934859.1.
- 3-Dehydroquinate -> 3-Dehydroshikimate + H2O in the cytosol. 3-dehydroquinate dehydratase, irreversible (EC 4.2.1.10), encoded by WP_020934858.1.
- 3-Dehydroshikimate + H+ + Nicotinamide adenine dinucleotide phosphate - reduced <-> Nicotinamide adenine dinucleotide phosphate + Shikimate in the cytosol. Shikimate dehydrogenase (EC 1.1.1.282), encoded by WP_020933437.1 or WP_020934863.1.
- ATP + Shikimate -> ADP + H+ + Shikimate 5-phosphate in the cytosol. Shikimate kinase (EC 2.7.1.71), encoded by WP_020934860.1.
- Phosphoenolpyruvate + Shikimate 5-phosphate <-> 5-O-(1-Carboxyvinyl)-3-phosphoshikimate + Phosphate in the cytosol. 3-phosphoshikimate 1-carboxyvinyltransferase (EC 2.5.1.19), encoded by WP_020934122.1.
- 5-O-(1-Carboxyvinyl)-3-phosphoshikimate -> Chorismate + Phosphate in the cytosol. Chorismate synthase (EC 4.2.3.5), encoded by WP_041631816.1.
- Chorismate + L-Glutamine -> Anthranilate + L-Glutamate + H+ + Pyruvate in the cytosol. Anthranilate synthase (EC 4.1.3.27), encoded by WP_020936579.1 and WP_020936581.1.
- Anthranilate + 5-Phospho-alpha-D-ribose 1-diphosphate -> Diphosphate + N-(5-Phospho-D-ribosyl)anthranilate in the cytosol. Anthranilate phosphoribosyltransferase (EC 2.4.2.18), encoded by WP_020936581.1.
- N-(5-Phospho-D-ribosyl)anthranilate -> 1-(2-Carboxyphenylamino)-1-deoxy-D-ribulose 5-phosphate in the cytosol. Phosphoribosylanthranilate isomerase (irreversible) (EC 5.3.1.24), encoded by WP_020935101.1 or WP_020936582.1.
- 1-(2-Carboxyphenylamino)-1-deoxy-D-ribulose 5-phosphate + H+ -> C'-(3-Indolyl)-glycerol 3-phosphate + CO2 + H2O in the cytosol. Indole-3-glycerol-phosphate synthase (EC 4.1.1.48), encoded by WP_020935096.1 or WP_020936582.1.
- C'-(3-Indolyl)-glycerol 3-phosphate + L-Serine -> Glyceraldehyde 3-phosphate + H2O + L-Tryptophan in the cytosol. Tryptophan synthase (indoleglycerol phosphate) (EC 4.2.1.20), encoded by WP_020936583.1 and WP_020936584.1.
- H2O + L-Tryptophan <-> Indole + Ammonium + Pyruvate in the cytosol. Tryptophanase (L-tryptophan) (EC 4.1.99.1), encoded by WP_020935777.1.
- Indole + L-Serine -> H2O + L-Tryptophan in the cytosol. Tryptophan synthase (indole) (EC 4.2.1.20), encoded by WP_020936583.1 and WP_020936584.1.
- C'-(3-Indolyl)-glycerol 3-phosphate -> Glyceraldehyde 3-phosphate + Indole in the cytosol. Tryptophan synthase (indoleglycerol phosphate) (EC 4.2.1.20), encoded by WP_020936583.1 and WP_020936584.1.
- 2-Oxoglutarate + L-Phenylalanine <-> L-Glutamate + Phenylpyruvate in the cytosol. Phenylalanine transaminase (EC 2.6.1.9), no gene assigned.
- 2-Oxoglutarate + L-Tyrosine <-> 3-(4-Hydroxyphenyl)pyruvate + L-Glutamate in the cytosol. Tyrosine transaminase (EC 2.6.1.1, 2.6.1.5, 2.6.1.57), no gene assigned.
- Chorismate -> Prephenate in the cytosol. Chorismate mutase (EC 5.4.99.5), no gene assigned.
- Nicotinamide adenine dinucleotide + Prephenate -> 3-(4-Hydroxyphenyl)pyruvate + CO2 + Nicotinamide adenine dinucleotide - reduced in the cytosol. Prephenate dehydrogenase (EC 1.3.1.12), encoded by WP_020933672.1.
- H+ + Prephenate -> CO2 + H2O + Phenylpyruvate in the cytosol. Prephenate dehydratase (EC 4.2.1.91), encoded by WP_020935823.1.

Genes: WP_020936581.1, WP_020936579.1, WP_041631816.1, WP_020934317.1, WP_020935180.1, WP_020934859.1, WP_020934858.1, WP_020935096.1, WP_020936582.1, WP_020933672.1, WP_020935823.1, WP_020935101.1, WP_020934122.1, WP_020933437.1, WP_020934863.1, WP_020934860.1, WP_020935777.1, WP_020936583.1, WP_020936584.1